# Predicted complex BBS10-DNMBP-DUSP5-GMDS and others
Organism: Homo sapiens
Complex Portal accession: CPX-15570

Components:
1. ZNRD2 (Ubiquitin ligase substrate adapter ZNRD2, UniProt O60232)
2. GMDS (GDP-mannose 4,6 dehydratase, UniProt O60547)
3. TNK1 (Non-receptor tyrosine-protein kinase TNK1, UniProt Q13470)
4. DUSP5 (Dual specificity protein phosphatase 5, UniProt Q16690)
5. DNMBP (Dynamin-binding protein, UniProt Q6XZF7)
6. BBS10 (BBSome complex assembly protein BBS10, UniProt Q8TAM1)
7. SH3RF2 (E3 ubiquitin-protein ligase SH3RF2, UniProt Q8TEC5)
8. TANC1 (Protein TANC1, UniProt Q9C0D5)
9. PIF1 (ATP-dependent DNA helicase PIF1, UniProt Q9H611)
10. PLEK2 (Pleckstrin-2, UniProt Q9NYT0)
11. SMARCAL1 (SNF2 related chromatin remodeling annealing helicase 1, UniProt Q9NZC9)

hu.MAP: huMAP3_09173.1
Evidence: machine learning method evidence used in automatic assertion (ECO:0008004)